# Arginine and proline metabolism - Nannochloropsis gaditana
KEGG pathway ngd00330
Organism: Nannochloropsis gaditana (Eukaryotes > Protists > Stramenopiles > Eustigmatophytes)
Derived from the reference map by orthology, which does not show that the pathway is active here.
Class: Metabolism > Amino acid metabolism

[Reactions]
* S-Adenosylmethioninamine + Putrescine => Spermidine. S-Adenosylmethioninamine + Putrescine <=> 5'-Methylthioadenosine + Spermidine (R01920, EC 2.5.1.16). Catalysed by spermidine synthase: SRM (NGA_0519620).
* Agmatine => N-Carbamoylputrescine. Agmatine + H2O <=> N-Carbamoylputrescine + Ammonia (R01416, EC 3.5.3.12). Catalysed by agmatine deiminase: NGA_2129800.
